Lipoprotein biosynthesis (diacylglyceryl transfer) in Neptunicella marina

Class: Protein modification. Proteins placed by automatic annotation (unreviewed entries).

Member: phosphatidylglycerol--prolipoprotein diacylglyceryl transferase (EC 2.5.1.145). Genes: lgt (H8B19_10430, A0A8J6M2N1)
  L-cysteinyl-[prolipoprotein] + a 1,2-diacyl-sn-glycero-3-phospho-(1'-sn-glycerol) = an S-1,2-diacyl-sn-glyceryl-L-cysteinyl-[prolipoprotein] + sn-glycerol 1-phosphate + H(+) [RHEA:56712]
